Protein lipoylation via endogenous pathway in Ezakiella coagulans

Class: Protein modification. Proteins placed by automatic annotation (unreviewed entries).

Sub-pathway: protein N(6)-(lipoyl)lysine from octanoyl-[acyl-carrier-protein]
Step 2 of 2: lipoyl synthase (EC 2.8.1.8). Genes: lipA (C7381_10168, A0A2U1E6Q8)
  [[Fe-S] cluster scaffold protein carrying a second [4Fe-4S](2+) cluster] + N(6)-octanoyl-L-lysyl-[protein] + 2 oxidized [2Fe-2S]-[ferredoxin] + 2 S-adenosyl-L-methionine + 4 H(+) = [[Fe-S] cluster scaffold protein] + N(6)-[(R)-dihydrolipoyl]-L-lysyl-[protein] + 4 Fe(3+) + 2 hydrogen sulfide + 2 5'-deoxyadenosine + 2 L-methionine + 2 reduced [2Fe-2S]-[ferredoxin] [RHEA:16585]
